Protein modification > glycosylation > O-linked glycosylation > serine/threonine O-linked glycosylation > O-fucosyltransferase (OFT1)
Chenopodium quinoa, MapMan bin assignment (PLAZA 5.0)

Identifier: 18.1.2.2.3
Parent bin: Protein modification > glycosylation > O-linked glycosylation > serine/threonine O-linked glycosylation

Genes assigned to this bin (1):
- AUR62023945
